A KEGG organism pathway
Organism: Pterocles gutturalis (yellow-throated sandgrouse) (Eukaryotes > Animals > Birds > other Neoaves)
Genes are placed on KEGG's reference pathway by orthology. The organism may not use every step.

Genes:
* SMARCA5 (104461679): SWI/SNF-related matrix-associated actin-dependent regulator of chromatin subfamily A member 5 [K11654; EC 5.6.2.-]
* 104466678: bromodomain adjacent to zinc finger domain protein 1A-like [K11655]
* BAZ1B (104463901): tyrosine-protein kinase BAZ1B [K11658]
* CHRAC1 (104470557): chromatin accessibility complex protein 1 [K11656]
* POLE3 (104464576): DNA polymerase epsilon subunit 3 [K02326; EC 2.7.7.7]
* RSF1 (104467310): LOW QUALITY PROTEIN: remodeling and spacing factor 1 [K11657]
* SMARCA1 (104462389): probable global transcription activator SNF2L1 [K11727; EC 5.6.2.-]
* BPTF (104466787): LOW QUALITY PROTEIN: nucleosome-remodeling factor subunit BPTF [K11728]
* RBBP4 (104458796): histone-binding protein RBBP4 [K10752]
* 104457659: histone-binding protein RBBP7 [K11659]
* 104470806: LOW QUALITY PROTEIN: chromodomain-helicase-DNA-binding protein 4-like [K11643; EC 5.6.2.-]
* 104463362: LOW QUALITY PROTEIN: histone deacetylase 1-like [K06067; EC 3.5.1.98]
* HDAC2 (104465943): histone deacetylase 2 [K06067; EC 3.5.1.98]
* 104461245: methyl-CpG-binding domain protein 2 [K11590]
* MBD3 (104464817): methyl-CpG-binding domain protein 3 [K11591]
* 104461618: metastasis-associated protein MTA1 [K11660]
* 104466519: metastasis-associated protein MTA3-like [K11660]
* 104471940: metastasis-associated protein MTA1-like [K11660]
* GATAD2A (104463102): transcriptional repressor p66-alpha [K23194]
* PHF6 (104470761): PHD finger protein 6 isoform X1 [K23310]
* CDK2AP1 (104465719): cyclin-dependent kinase 2-associated protein 1 [K26454]
* SMARCA2 (104458309): probable global transcription activator SNF2L2 isoform X1 [K11647; EC 5.6.2.-]
* SMARCB1 (104459587): SWI/SNF-related matrix-associated actin-dependent regulator of chromatin subfamily B member 1 [K11648]
* SMARCC1 (104464312): SWI/SNF complex subunit SMARCC1 [K11649]
* 104459279: SWI/SNF-related matrix-associated actin-dependent regulator of chromatin subfamily D member 3 [K11650]
* 104465061: SWI/SNF-related matrix-associated actin-dependent regulator of chromatin subfamily D member 1 [K11650]
* SMARCD2 (104466968): SWI/SNF-related matrix-associated actin-dependent regulator of chromatin subfamily D member 2 [K11650]
* SMARCE1 (104463296): LOW QUALITY PROTEIN: SWI/SNF-related matrix-associated actin-dependent regulator of chromatin subfamily E member 1 [K11651]
* 104459850: actin, cytoplasmic 2-like [K05692]
* 104460713: actin, cytoplasmic type 5 isoform X1 [K05692]
* 104469616: LOW QUALITY PROTEIN: actin, cytoplasmic 1-like [K05692]
* ACTL6A (104460098): actin-like protein 6A [K11340]
* BCL7A (104465378): B-cell CLL/lymphoma 7 protein family member A [K25605]
* BCL7B (104469522): B-cell CLL/lymphoma 7 protein family member B [K25605]
* SS18 (104466354): protein SSXT [K15623]
* SS18L1 (104469151): calcium-responsive transactivator [K15623]
* ARID1A (104465481): LOW QUALITY PROTEIN: AT-rich interactive domain-containing protein 1A [K11653]
* ARID1B (104472138): AT-rich interactive domain-containing protein 1B [K11653]
* 104468368: LOW QUALITY PROTEIN: zinc finger protein DPF3-like [K22198]
* DPF2 (104464729): zinc finger protein ubi-d4 [K13196]
* 104464002: LOW QUALITY PROTEIN: AT-rich interactive domain-containing protein 2-like [K11765]
* PBRM1 (104458189): protein polybromo-1 isoform X1 [K11757]
* BRD7 (104458791): bromodomain-containing protein 7 [K11723]
* PHF10 (104462987): LOW QUALITY PROTEIN: PHD finger protein 10 [K22197]
* BRD9 (104457918): bromodomain-containing protein 9 [K22184]
* BICRAL (104469516): GLTSCR1-like protein [K25613]
* 104471217: LOW QUALITY PROTEIN: DNA helicase INO80-like [K11665; EC 5.6.2.-]
* INO80C (104462518): LOW QUALITY PROTEIN: INO80 complex subunit C [K11667]
* INO80D (104459517): INO80 complex subunit D [K11668]
* NFRKB (104470939): nuclear factor related to kappa-B-binding protein [K11671]
* UCHL5 (104459509): ubiquitin carboxyl-terminal hydrolase isozyme L5 [K05610; EC 3.4.19.12]
* RUVBL1 (104471810): ruvB-like 1 [K04499; EC 5.6.2.4]
* ACTR5 (104462193): actin-related protein 5 [K11672]
* ACTR8 (104469472): actin-related protein 8 [K11673]
* DMAP1 (104458877): DNA methyltransferase 1-associated protein 1 [K11324]
* YEATS4 (104466612): YEATS domain-containing protein 4 [K11341]
* 104457903: histone H2A [K11251]
* 104460178: histone H2A-beta, sperm-like [K11251]
* 104462414: core histone macro-H2A.1 isoform X1 [K11251]
* 104463709: histone H2A-beta, sperm-like [K11251]
* 104464408: core histone macro-H2A.2 [K11251]
* 104468398: histone H2A.Z-like [K11251]
* 104468792: histone H2A.V [K11251]
* ACTR6 (104457626): actin-related protein 6 [K11662]
* EP400 (104457939): E1A-binding protein p400 [K11320; EC 5.6.2.-]
* TRRAP (104462959): transformation/transcription domain-associated protein [K08874]
* MORF4L1 (104466187): mortality factor 4-like protein 1 [K11339]
* MRGBP (104457820): MRG/MORF4L-binding protein [K11343]
* BRD8 (104460226): bromodomain-containing protein 8 [K11321]
* ING3 (104459024): inhibitor of growth protein 3 [K11319]
* EPC2 (104458634): enhancer of polycomb homolog 2 [K11322]
* EPC1 (104471953): enhancer of polycomb homolog 1 isoform X1 [K11322]
* MEAF6 (104471165): chromatin modification-related protein MEAF6 [K11344]

This pathway is ATP-dependent chromatin remodeling - Pterocles gutturalis (yellow-throated sandgrouse).
KEGG pathway pguu03082
Class: Genetic Information Processing > Chromosome
